UDP-alpha-D-glucuronate biosynthesis in Phaeobacter italicus

Class: Nucleotide-sugar biosynthesis. Proteins placed by automatic annotation (unreviewed entries).

Sub-pathway: UDP-alpha-D-glucuronate from UDP-alpha-D-glucose
Step 1 of 1: UDP-glucose 6-dehydrogenase (EC 1.1.1.22). Genes: tuaD (NIT7321_01729, A0A0H5DKC0)
  UDP-alpha-D-glucose + 2 NAD(+) + H2O = UDP-alpha-D-glucuronate + 2 NADH + 3 H(+) [RHEA:23596]
